Erythritol degradation in Thioclava dalianensis

Class: Carbohydrate metabolism. Proteins placed by automatic annotation (unreviewed entries).

Member: L-erythrulose-1-phosphate isomerase (EC 5.3.1.33). Genes: tpiA (DL1_09925, A0A074T9U2)
  L-erythrulose 1-phosphate = D-erythrulose 4-phosphate [RHEA:49588]
